Organism: Pelotomaculum propionicicum. Proteins placed by automatic annotation (unreviewed entries).

Sub-pathway: (S)-tetrahydrodipicolinate from L-aspartate
Step 1 of 4: aspartate kinase (EC 2.7.2.4). Genes: ask (Pmgp_02878, A0A4Y7RM77), lysC (Pmgp_01362, A0A4Y7RRY6)
  L-aspartate + ATP = 4-phospho-L-aspartate + ADP [RHEA:23776]
Step 2 of 4: aspartate-semialdehyde dehydrogenase (EC 1.2.1.11). Genes: asd (Pmgp_02879, A0A4Y7RLP0)
  L-aspartate 4-semialdehyde + phosphate + NADP(+) = 4-phospho-L-aspartate + NADPH + H(+) [RHEA:24284]
Step 3 of 4: 4-hydroxy-tetrahydrodipicolinate synthase (EC 4.3.3.7). Genes: dapA (Pmgp_02877, A0A4Y7RLU3)
  L-aspartate 4-semialdehyde + pyruvate = (2S,4S)-4-hydroxy-2,3,4,5-tetrahydrodipicolinate + H2O + H(+) [RHEA:34171]
Step 4 of 4: 4-hydroxy-tetrahydrodipicolinate reductase (EC 1.17.1.8). Genes: dapB_2 (Pmgp_02882, A0A4Y7RLT5), dapB_1 (Pmgp_01702, A0A4Y7RRJ7)
  (S)-2,3,4,5-tetrahydrodipicolinate + NADP(+) + H2O = (2S,4S)-4-hydroxy-2,3,4,5-tetrahydrodipicolinate + NADPH + H(+) [RHEA:35331]
  (S)-2,3,4,5-tetrahydrodipicolinate + NAD(+) + H2O = (2S,4S)-4-hydroxy-2,3,4,5-tetrahydrodipicolinate + NADH + H(+) [RHEA:35323]

Sub-pathway: LL-2,6-diaminopimelate from (S)-tetrahydrodipicolinate (aminotransferase route)
Step 1 of 1: LL-diaminopimelate aminotransferase (EC 2.6.1.83). Genes: dapL_1 (Pmgp_00626, A0A4Y7RVF0)
  (2S,6S)-2,6-diaminopimelate + 2-oxoglutarate = (S)-2,3,4,5-tetrahydrodipicolinate + L-glutamate + H2O + H(+) [RHEA:23988]

Sub-pathway: DL-2,6-diaminopimelate from LL-2,6-diaminopimelate
Step 1 of 1: diaminopimelate epimerase (EC 5.1.1.7). Genes: dapF (Pmgp_02464, A0A4Y7RPR0)
  (2S,6S)-2,6-diaminopimelate = meso-2,6-diaminopimelate [RHEA:15393]

Sub-pathway: L-lysine from DL-2,6-diaminopimelate
Step 1 of 1: diaminopimelate decarboxylase (EC 4.1.1.20). Genes: lysA (Pmgp_02821, A0A4Y7RM53)
  meso-2,6-diaminopimelate + H(+) = L-lysine + CO2 [RHEA:15101]

Pathway: L-lysine biosynthesis via DAP pathway (amino-acid biosynthesis) in Pelotomaculum propionicicum.
